Fatty Acid Degradation in Dialister sp. UBA1703 (metagenomic species pangenome msp_1153)
Subsystem of Gut microbiome atlas model msp_1153, a genome-scale metabolic model of Dialister sp. UBA1703 (metagenomic species pangenome msp_1153). It holds 10 reactions.
The model file names no subsystems; reactions are grouped by the subsystem or pathway that their identifiers have in BiGG, VMH, KEGG or MetaCyc, so a group may be only a fragment of its pathway.

reaction | equation | compartment | EC | gene rule | PMID
Acetyl-CoA:acetyl-CoA C-acetyltransferase | CoA + Acetoacetyl-CoA => 2 Acetyl-CoA | cytosol | 2.3.1.16, 2.3.1.9 | - | -
Butanoyl-CoA:oxygen 2-oxidoreductase | Crotonyl-CoA + FADH2 => FAD + Butyryl-CoA | cytosol | 1.3.3.6, 1.3.99.2, 1.3.99.3, 1.3.99.- | - | -
Palmitoyl-CoA:oxygen 2-oxidoreductase | FADH2 + (2E)-Hexadecenoyl-CoA => FAD + Palmitoyl-CoA | cytosol | 1.3.3.6, 1.3.99.3, 1.3.99.13, 1.3.99.- | - | -
Octanoyl-CoA:oxygen 2-oxidoreductase | FADH2 + (2E)-Octenoyl-CoA => FAD + Octanoyl-CoA | cytosol | 1.3.3.6, 1.3.99.3, 1.3.99.13, 1.3.99.- | - | -
Lauroyl-CoA:(acceptor) 2,3-oxidoreductase | FADH2 + (2E)-Dodecenoyl-CoA => FAD + Lauroyl-CoA | cytosol | 1.3.3.6, 1.3.99.3, 1.3.99.13, 1.3.99.- | - | -
Tetradecanoyl-CoA:(acceptor) 2,3-oxidoreductase | FADH2 + (2E)-Tetradecenoyl-CoA => FAD + Myristoyl-CoA | cytosol | 1.3.3.6, 1.3.99.3, 1.3.99.13, 1.3.99.- | - | -
Hexanoyl-CoA:(acceptor) 2,3-oxidoreductase | FADH2 + (2E)-Hexenoyl-CoA => FAD + Hexanoyl-CoA | cytosol | 1.3.3.6, 1.3.99.2, 1.3.99.3, 1.3.99.13, 1.3.99.- | - | -
Decanoyl-CoA:(acceptor) 2,3-oxidoreductase | FADH2 + (2E)-Decenoyl-CoA => FAD + Decanoyl-CoA | cytosol | 1.3.3.6, 1.3.99.3, 1.3.99.13, 1.3.99.- | - | -
primary_alcohol:NAD+ oxidoreductase | NADH + H+ + RCHO => NAD + 1-Alcohol | cytosol | 1.1.1.1, 1.1.1.71 | - | -
Rubredoxin:NAD+ oxidoreductase | NAD + Reduced rubredoxin <=> NADH + H+ + Oxidized rubredoxin | cytosol | 1.18.1.1, 1.18.1.4 | - | -